L-arginine degradation via ADI pathway in Nocardia tenerifensis

Class: Amino-acid degradation. Proteins placed by automatic annotation (unreviewed entries).

Sub-pathway: carbamoyl phosphate from L-arginine
Step 1 of 2: arginine deiminase (EC 3.5.3.6). Genes: arcA (DFR70_102240, A0A318K5E5)
  L-arginine + H2O = L-citrulline + NH4(+) [RHEA:19597]
